Organism: Ananas comosus
Source: PlantRegMap
Method: promoter scan with the factor's binding motif, no further support

Genes with the motif in their promoter (715):
Aco031067, Aco025513, Aco008982, Aco001276, Aco021827, Aco003876, Aco009523, Aco031649, Aco017789, Aco019378, Aco013543, Aco011169, Aco020164, Aco006452, Aco001465, Aco018303, Aco001314, Aco027273, Aco017404, Aco015262, Aco007706, Aco000201, Aco031713, Aco009497, Aco024300,
Aco006340, Aco002348, Aco000740, Aco003471, Aco031352, Aco014807, Aco005682, Aco006773, Aco004288, Aco027555, Aco014840, Aco006222, Aco007080, Aco019880, Aco017673, Aco010612, Aco007393, Aco027114, Aco031642, Aco004434, Aco023939, Aco023618, Aco026775, Aco018563, Aco020902,
Aco012539, Aco018147, Aco026528, Aco006410, Aco006084, Aco017894, Aco008387, Aco001986, Aco017552, Aco025059, Aco012771, Aco003279, Aco014009, Aco015335, Aco023477, Aco020544, Aco011308, Aco008934, Aco006041, Aco012699, Aco011960, Aco016367, Aco003129, Aco010123, Aco013639,
Aco024346, Aco020528, Aco004033, Aco014650, Aco007102, Aco030267, Aco006253, Aco006378, Aco017858, Aco010262, Aco011235, Aco021288, Aco016758, Aco002417, Aco026960, Aco017728, Aco028361, Aco031435, Aco005274, Aco031736, Aco022096, Aco018255, Aco031487, Aco004993, Aco017917,
Aco015475, Aco003962, Aco000128, Aco007215, Aco016283, Aco006133, Aco002651, Aco000900, Aco015074, Aco010645, Aco021650, Aco024303, Aco004151, Aco008189, Aco005207, Aco030406, Aco014199, Aco002686, Aco018316, Aco021127, Aco026197, Aco015301, Aco012812, Aco031841, Aco016456,
Aco030014, Aco015278, Aco021946, Aco009208, Aco023175, Aco001106, Aco006731, Aco021128, Aco002804, Aco026792, Aco011776, Aco007364, Aco020588, Aco009307, Aco003108, Aco021649, Aco005106, Aco005975, Aco002326, Aco011426, Aco027156, Aco007883, Aco029983, Aco001187, Aco000807,
Aco013688, Aco002880, Aco008212, Aco008734, Aco017192, Aco031745, Aco027588, Aco006464, Aco029154, Aco017382, Aco004999, Aco006885, Aco006219, Aco011664, Aco003703, Aco001730, Aco011641, Aco000357, Aco011547, Aco012658, Aco017219, Aco006319, Aco030732, Aco002329, Aco005648,
Aco026436, Aco029670, Aco009333, Aco026882, Aco010638, Aco012705, Aco001031, Aco013806, Aco004666, Aco011168, Aco027949, Aco016675, Aco022653, Aco012572, Aco017341, Aco017097, Aco011208, Aco025966, Aco021379, Aco011707, Aco007170, Aco007540, Aco029381, Aco011236, Aco004497,
Aco009944, Aco025844, Aco005405, Aco015965, Aco001554, Aco023527, Aco010761, Aco006952, Aco028547, Aco001239, Aco028742, Aco019567, Aco011961, Aco003572, Aco015125, Aco010605, Aco023826, Aco017707, Aco016992, Aco013549, Aco003501, Aco009956, Aco000284, Aco004155, Aco014304,
Aco011828, Aco016606, Aco025794, Aco019122, Aco004809, Aco015002, Aco001535, Aco025940, Aco002052, Aco001498, Aco031836, Aco020984, Aco012775, Aco018001, Aco009645, Aco021652, Aco007965, Aco006014, Aco006088, Aco002168, Aco014640, Aco018214, Aco024356, Aco028123, Aco002976,
Aco024234, Aco004510, Aco031570, Aco022136, Aco015284, Aco009997, Aco010338, Aco008618, Aco009717, Aco007570, Aco018717, Aco000854, Aco002252, Aco020822, Aco017415, Aco022222, Aco010003, Aco016798, Aco001042, Aco025115, Aco007135, Aco031412, Aco004325, Aco002539, Aco004981,
Aco026029, Aco015714, Aco016275, Aco003673, Aco000935, Aco010993, Aco002544, Aco015813, Aco018317, Aco001362, Aco008367, Aco012575, Aco020652, Aco012388, Aco011651, Aco012068, Aco011089, Aco017046, Aco015322, Aco017284, Aco026645, Aco004859, Aco011605, Aco027564, Aco000880,
Aco014230, Aco021824, Aco013910, Aco015732, Aco005121, Aco003199, Aco004265, Aco026255, Aco025858, Aco010944, Aco005978, Aco006305, Aco001347, Aco031248, Aco030596, Aco011486, Aco000823, Aco018286, Aco003383, Aco009190, Aco024689, Aco010213, Aco003010, Aco001937, Aco009099,
Aco020089, Aco025506, Aco020630, Aco012443, Aco007007, Aco009396, Aco016399, Aco016721, Aco009781, Aco001517, Aco030021, Aco014214, Aco014058, Aco018221, Aco018124, Aco013052, Aco021488, Aco012796, Aco019118, Aco011027, Aco006487, Aco027149, Aco000329, Aco014089, Aco002251,
Aco001077, Aco002676, Aco017472, Aco005668, Aco027543, Aco006317, Aco017069, Aco005409, Aco015932, Aco014260, Aco000483, Aco010976, Aco016209, Aco000007, Aco020242, Aco001837, Aco000330, Aco007971, Aco023289, Aco011145, Aco017514, Aco020319, Aco004728, Aco004633, Aco030594,
Aco015883, Aco012131, Aco006534, Aco026512, Aco007827, Aco000975, Aco027948, Aco011413, Aco029784, Aco006451, Aco002433, Aco018174, Aco014741, Aco003053, Aco022984, Aco014332, Aco021010, Aco010671, Aco025519, Aco005914, Aco012703, Aco016774, Aco028410, Aco002347, Aco002039,
Aco009019, Aco015969, Aco000530, Aco015609, Aco027115, Aco027656, Aco030863, Aco027020, Aco028329, Aco019539, Aco021548, Aco015161, Aco029774, Aco019261, Aco019899, Aco004819, Aco014306, Aco012200, Aco006176, Aco030747, Aco002577, Aco001677, Aco002638, Aco015234, Aco023899,
Aco028285, Aco011467, Aco005386, Aco018637, Aco013051, Aco015245, Aco011962, Aco003256, Aco018257, Aco015715, Aco001625, Aco008358, Aco000766, Aco006050, Aco012545, Aco023274, Aco003137, Aco003795, Aco011229, Aco003215, Aco001131, Aco013732, Aco012015, Aco006870, Aco005138,
Aco028478, Aco016790, Aco010836, Aco000529, Aco016057, Aco015447, Aco001630, Aco013060, Aco022023, Aco019189, Aco014174, Aco029887, Aco017765, Aco005017, Aco011785, Aco004185, Aco002316, Aco006166, Aco017534, Aco029044, Aco015560, Aco024577, Aco026886, Aco018224, Aco016712,
Aco010492, Aco020543, Aco009249, Aco029740, Aco002582, Aco017381, Aco018921, Aco021179, Aco002648, Aco003131, Aco030341, Aco026402, Aco018299, Aco022774, Aco014392, Aco009024, Aco021598, Aco021439, Aco022388, Aco029640, Aco024368, Aco010380, Aco019332, Aco017766, Aco018107,
Aco010763, Aco005471, Aco021663, Aco027006, Aco018703, Aco026859, Aco021832, Aco025335, Aco017256, Aco030607, Aco028999, Aco022389, Aco003662, Aco010275, Aco012459, Aco000760, Aco018288, Aco002779, Aco017107, Aco024870, Aco013107, Aco023696, Aco017004, Aco016722, Aco020084,
Aco013604, Aco006973, Aco021178, Aco017099, Aco000141, Aco027347, Aco006454, Aco007104, Aco013787, Aco013497, Aco007837, Aco019700, Aco018644, Aco008033, Aco022859, Aco015601, Aco008914, Aco007503, Aco022553, Aco011539, Aco007018, Aco006878, Aco011079, Aco017517, Aco006143,
Aco029202, Aco007709, Aco016622, Aco012419, Aco007993, Aco019207, Aco024575, Aco018782, Aco019556, Aco009332, Aco008880, Aco018653, Aco001220, Aco021945, Aco026411, Aco030838, Aco006011, Aco017232, Aco012601, Aco006725, Aco006146, Aco028557, Aco031592, Aco000463, Aco017535,
Aco031044, Aco005205, Aco019228, Aco005366, Aco003774, Aco017508, Aco023937, Aco006807, Aco001777, Aco024654, Aco000252, Aco010505, Aco016061, Aco022714, Aco002044, Aco001782, Aco020632, Aco009786, Aco026535, Aco020661, Aco017380, Aco017685, Aco024177, Aco021018, Aco000087,
Aco031242, Aco018487, Aco020182, Aco000605, Aco008006, Aco022858, Aco010237, Aco014245, Aco010516, Aco023531, Aco010554, Aco013218, Aco008299, Aco026235, Aco001896, Aco014301, Aco031839, Aco007350, Aco017931, Aco013250, Aco009516, Aco001883, Aco002866, Aco005368, Aco024239,
Aco031876, Aco029270, Aco012567, Aco008068, Aco012116, Aco017273, Aco008682, Aco007903, Aco007588, Aco021191, Aco013828, Aco019331, Aco029676, Aco015856, Aco014210, Aco002916, Aco018348, Aco005347, Aco031842, Aco029663, Aco003534, Aco017498, Aco013053, Aco018051, Aco000907,
Aco000785, Aco017003, Aco002599, Aco002321, Aco014126, Aco019688, Aco000987, Aco005771, Aco006525, Aco005772, Aco006344, Aco024775, Aco024877, Aco005687, Aco021706, Aco007650, Aco018865, Aco009070, Aco000427, Aco031747, Aco000420, Aco028371, Aco026262, Aco013952, Aco013449,
Aco004474, Aco010083, Aco010287, Aco005246, Aco005068, Aco016025, Aco012387, Aco002428, Aco018164, Aco023685, Aco003519, Aco023699, Aco009921, Aco010779, Aco030335, Aco011420, Aco030435, Aco017327, Aco022511, Aco015166, Aco007694, Aco005795, Aco003280, Aco006827, Aco018784,
Aco028555, Aco027010, Aco020036, Aco001843, Aco028421, Aco010615, Aco008418, Aco023044, Aco015460, Aco015453, Aco008290, Aco000551, Aco006181, Aco010524, Aco005382

Regulon: Aco004479 targets
